phaeogem Laminaria digitata MALE: ethylene biosynthesis V (engineered)
Organism: Laminaria digitata
5 reactions and 48 genes.

1. 2-Phospho-D-glycerate hydro-lyase
   2-phospho-D-glycerate ⇌ phosphoenolpyruvate + H2O  (cytosol)
   Genes: (L_digitata_M_contig95407_2_1 and L_digitata_M_contig129931_1_1 and L_digitata_M_contig125984_1_1 and L_digitata_M_contig149529_2_1) or (L_digitata_M_contig2503_2_3) or (L_digitata_M_contig76136_1_1) or (L_digitata_M_contig75089_1_1 and L_digitata_M_contig105746_1_1 and L_digitata_M_contig127025_1_1) or (L_digitata_M_contig76136_1_1 and L_digitata_M_contig75089_1_1 and L_digitata_M_contig105746_1_1 and L_digitata_M_contig127025_1_1) or (L_digitata_M_contig75089_1_1 and L_digitata_M_contig127025_1_1) or (L_digitata_M_contig74459_1_1) or (L_digitata_M_contig105746_1_1) or (L_digitata_M_contig148859_1_1)

2. phosphoenolpyruvate carboxylase
   phosphoenolpyruvate + hydrogencarbonate → phosphate + oxaloacetate  (cytosol)
   Genes: (L_digitata_M_contig34352_1_1) or (L_digitata_M_contig12414_1_1) or (L_digitata_M_contig29632_4_1 and L_digitata_M_contig34352_1_1 and L_digitata_M_contig29632_2_1) or (L_digitata_M_contig29632_2_1) or (L_digitata_M_contig12414_1_1 and L_digitata_M_contig103690_1_1) or (L_digitata_M_contig29632_4_1) or (L_digitata_M_contig44724_1_1) or (L_digitata_M_contig87212_1_1) or (L_digitata_M_contig87389_2_1) or (L_digitata_M_contig122647_1_1)

3. Citrate oxaloacetate-lyase ((pro-3S)-CH2COO- -> acetyl-CoA)
   acetyl-CoA + H2O + oxaloacetate → citrate + CoA + H+  (cytosol)
   Genes: (L_digitata_M_contig58183_2_1 and L_digitata_M_contig19325_2_1) or (L_digitata_M_contig6754_1_2 and L_digitata_M_contig51430_1_1) or (L_digitata_M_contig132254_1_1 and L_digitata_M_contig114339_1_1) or (L_digitata_M_contig58183_2_1 and L_digitata_M_contig19325_2_1 and L_digitata_M_contig6754_1_2 and L_digitata_M_contig51430_1_1) or (L_digitata_M_contig131346_1_1 and L_digitata_M_contig132254_1_1 and L_digitata_M_contig99336_1_1 and L_digitata_M_contig114339_1_1 and L_digitata_M_contig58017_1_1 and L_digitata_M_contig125957_1_1) or (L_digitata_M_contig132254_1_1) or (L_digitata_M_contig125334_2_1 and L_digitata_M_contig94149_2_1) or (L_digitata_M_contig99336_1_1 and L_digitata_M_contig131346_1_1 and L_digitata_M_contig58017_1_1) or (L_digitata_M_contig58183_2_1) or (L_digitata_M_contig116783_1_1) or (L_digitata_M_contig86800_1_1)

4. 2-Phospho-D-glycerate 2,3-phosphomutase
   2-phospho-D-glycerate ⇌ 3-phospho-D-glycerate  (cytosol)
   Genes: (L_digitata_M_contig2903_7_1) or (L_digitata_M_contig4263_3_2) or (L_digitata_M_contig5570_6_1) or (L_digitata_M_contig101671_2_1) or (L_digitata_M_contig996_3_1) or (L_digitata_M_contig6551_1_1) or (L_digitata_M_contig27584_1_1) or (L_digitata_M_contig133701_1_1) or (L_digitata_M_contig55930_1_1) or (L_digitata_M_contig68369_1_1)

5. IDH (ambiguous)
   D-threo-isocitrate + NADP+ ⇌ 2-oxoglutarate + CO2 + NADPH  (cytosol)
   Genes: (L_digitata_M_contig1530_3_1) or (L_digitata_M_contig139741_1_1) or (L_digitata_M_contig117001_3_1) or (L_digitata_M_contig43709_1_1 and L_digitata_M_contig117001_3_1)

Genes: L_digitata_M_contig95407_2_1, L_digitata_M_contig129931_1_1, L_digitata_M_contig125984_1_1, L_digitata_M_contig149529_2_1, L_digitata_M_contig2503_2_3, L_digitata_M_contig76136_1_1, L_digitata_M_contig75089_1_1, L_digitata_M_contig105746_1_1, L_digitata_M_contig127025_1_1, L_digitata_M_contig74459_1_1, L_digitata_M_contig148859_1_1, L_digitata_M_contig2903_7_1, L_digitata_M_contig4263_3_2, L_digitata_M_contig5570_6_1, L_digitata_M_contig101671_2_1, L_digitata_M_contig996_3_1, L_digitata_M_contig6551_1_1, L_digitata_M_contig27584_1_1, L_digitata_M_contig133701_1_1, L_digitata_M_contig55930_1_1, L_digitata_M_contig68369_1_1, L_digitata_M_contig58183_2_1, L_digitata_M_contig19325_2_1, L_digitata_M_contig6754_1_2, L_digitata_M_contig51430_1_1, L_digitata_M_contig132254_1_1, L_digitata_M_contig114339_1_1, L_digitata_M_contig131346_1_1, L_digitata_M_contig99336_1_1, L_digitata_M_contig58017_1_1, L_digitata_M_contig125957_1_1, L_digitata_M_contig125334_2_1, L_digitata_M_contig94149_2_1, L_digitata_M_contig116783_1_1, L_digitata_M_contig86800_1_1, L_digitata_M_contig1530_3_1, L_digitata_M_contig139741_1_1, L_digitata_M_contig117001_3_1, L_digitata_M_contig43709_1_1, L_digitata_M_contig34352_1_1, L_digitata_M_contig12414_1_1, L_digitata_M_contig29632_4_1, L_digitata_M_contig29632_2_1, L_digitata_M_contig103690_1_1, L_digitata_M_contig44724_1_1, L_digitata_M_contig87212_1_1, L_digitata_M_contig87389_2_1, L_digitata_M_contig122647_1_1